UDP-alpha-D-glucuronate biosynthesis in Onychorhynchus coronatus

Class: Nucleotide-sugar biosynthesis. Proteins placed by automatic annotation (unreviewed entries).

Sub-pathway: UDP-alpha-D-glucuronate from UDP-alpha-D-glucose
Step 1 of 1: UDP-glucose 6-dehydrogenase (EC 1.1.1.22). Genes: Ugdh (ONYCOR_R03131, A0A7K5ZB28)
  UDP-alpha-D-glucose + 2 NAD(+) + H2O = UDP-alpha-D-glucuronate + 2 NADH + 3 H(+) [RHEA:23596]
